# Benzoate degradation - Sinomonas puerhi
KEGG pathway spue00362
Organism: Sinomonas puerhi (Prokaryotes > Bacteria > Actinomycetota > Sinomonas)
Projected from a reference pathway through KEGG orthologs, so not all of it need apply to this organism.
Class: Metabolism > Xenobiotics biodegradation and metabolism

Benzoate degradation, cyclohexanecarboxylic acid =>pimeloyl-CoA (module M00540, partly present)
1. Cyclohexane-1-carboxylate => Cyclohexane-1-carbonyl-CoA. Cyclohexane-1-carboxylate + CoA + ATP <=> Cyclohexane-1-carbonyl-CoA + AMP + Diphosphate (R05620, EC 6.2.1.-). Catalysed by cyclohexanecarboxylate-CoA ligase: AB5L97_01085.
2. Cyclohexane-1-carbonyl-CoA => Cyclohex-1-ene-1-carbonyl-CoA. Cyclohexane-1-carbonyl-CoA + Acceptor <=> Cyclohex-1-ene-1-carbonyl-CoA + Reduced acceptor (R05619, EC 1.3.-.-). Catalysed by cyclohexanecarboxyl-CoA dehydrogenase: AB5L97_01095.
3. Cyclohex-1-ene-1-carbonyl-CoA => 2-Hydroxycyclohexane-1-carbonyl-CoA. Reaction R05600. No gene is listed for this step.
4. 2-Hydroxycyclohexane-1-carbonyl-CoA => 2-Oxocyclohexane-1-carbonyl-CoA. 2-Hydroxycyclohexane-1-carbonyl-CoA + NAD+ <=> 2-Oxocyclohexane-1-carbonyl-CoA + NADH + H+ (R05582, EC 1.1.1.-). Catalysed by 2-hydroxycyclohexanecarboxyl-CoA dehydrogenase: AB5L97_01060, AB5L97_01090, AB5L97_02070.
5. 2-Oxocyclohexane-1-carbonyl-CoA => Pimeloyl-CoA. Reaction R05592. No gene is listed for this step.

Catechol ortho-cleavage, catechol => 3-oxoadipate (module M00568, partly present)
1. Catechol => cis,cis-Muconate. Catechol + Oxygen <=> cis,cis-Muconate (R00817, EC 1.13.11.1). Catalysed by catechol 1,2-dioxygenase: catA (AB5L97_11835).
2. cis,cis-Muconate <=> (S)-5-Oxo-2,5-dihydrofuran-2-acetate. Reaction R06989. No gene is listed for this step.
3. (S)-5-Oxo-2,5-dihydrofuran-2-acetate <=> 2-Oxo-2,3-dihydrofuran-5-acetate (R06990, EC 5.3.3.4). Catalysed by muconolactone D-isomerase: catC (AB5L97_17900).
4. 2-Oxo-2,3-dihydrofuran-5-acetate => 3-Oxoadipate. 2-Oxo-2,3-dihydrofuran-5-acetate + H2O <=> 3-Oxoadipate (R02991, EC 3.1.1.24). Catalysed by 3-oxoadipate enol-lactonase / 4-carboxymuconolactone decarboxylase: AB5L97_18550.

Further reactions
* Cyclohexane-1-carboxylate => trans-4-Hydroxycyclohexanecarboxylate. Cyclohexane-1-carboxylate + 2 Reduced ferredoxin + Oxygen + 2 H+ <=> trans-4-Hydroxycyclohexanecarboxylate + 2 Oxidized ferredoxin + H2O (R13327, EC 1.14.15.40). Catalysed by 3-phenylpropionate/trans-cinnamate dioxygenase ferredoxin reductase component: AB5L97_02225, AB5L97_04095, AB5L97_05075, AB5L97_12365, AB5L97_18395; ferredoxin, 2Fe-2S: AB5L97_04100, AB5L97_05070, AB5L97_18390; cyclohexane-1-carboxylate 4-trans-hydroxylase: AB5L97_05080.
* trans-4-Hydroxycyclohexanecarboxylate => 4-Oxocyclohexanecarboxylate. trans-4-Hydroxycyclohexanecarboxylate + NAD+ <=> 4-Oxocyclohexanecarboxylate + NADH + H+ (R04307, EC 1.1.1.226). Catalysed by trans-4-hydroxycyclohexanecarboxylate dehydrogenase: AB5L97_05095.
* 4-Oxocyclohexanecarboxylate => 4-Oxocyclohex-2-ene-1-carboxylate. 4-Oxocyclohexanecarboxylate + Oxygen <=> 4-Oxocyclohex-2-ene-1-carboxylate + Hydrogen peroxide (R13285, EC 1.17.3.5). Catalysed by 4-oxocyclohexanecarboxylate 2-dehydrogenase: AB5L97_05115.
* 4-Oxocyclohex-2-ene-1-carboxylate <=> 4-Oxocyclohex-2,5-dienecarboxylate (R13325). Catalysed by 4-oxocyclohex-2-ene-1-carboxylate desaturase: AB5L97_05100.
* Catechol => 2-Hydroxymuconate semialdehyde. Catechol + Oxygen <=> 2-Hydroxymuconate semialdehyde (R00816, EC 1.13.11.2). Catalysed by catechol 2,3-dioxygenase: AB5L97_11020.
* 3-Oxoadipyl-CoA => Succinyl-CoA + Acetyl-CoA. Succinyl-CoA + Acetyl-CoA <=> CoA + 3-Oxoadipyl-CoA (R00829, EC 2.3.1.16). Catalysed by acetyl-CoA acyltransferase: AB5L97_08680.
* 3-Carboxy-cis,cis-muconate => 2-Carboxy-2,5-dihydro-5-oxofuran-2-acetate. 2-Carboxy-2,5-dihydro-5-oxofuran-2-acetate <=> 3-Carboxy-cis,cis-muconate (R03307, EC 5.5.1.2). Catalysed by 3-carboxy-cis,cis-muconate cycloisomerase: AB5L97_16280.
* 2-Carboxy-2,5-dihydro-5-oxofuran-2-acetate <=> 2-Oxo-2,3-dihydrofuran-5-acetate. 2-Carboxy-2,5-dihydro-5-oxofuran-2-acetate <=> 2-Oxo-2,3-dihydrofuran-5-acetate + CO2 (R03470, EC 4.1.1.44). Catalysed by 4-carboxymuconolactone decarboxylase: AB5L97_15935, AB5L97_16900; 3-oxoadipate enol-lactonase / 4-carboxymuconolactone decarboxylase: AB5L97_18550.
* Parapyruvate => Pyruvate. Parapyruvate <=> 2 Pyruvate (R00008, EC 4.1.3.17). Catalysed by 4-hydroxy-4-methyl-2-oxoglutarate aldolase: ligK (AB5L97_18190).
* 4-Hydroxybenzoate <=> 3,4-Dihydroxybenzoate. 4-Hydroxybenzoate + Oxygen + NADPH + H+ <=> 3,4-Dihydroxybenzoate + NADP+ + H2O (R01298, EC 1.14.13.2). Catalysed by p-hydroxybenzoate 3-monooxygenase: AB5L97_18085.
* 3-Oxopimeloyl-CoA => Glutaryl-CoA. 3-Oxopimeloyl-CoA + CoA <=> Glutaryl-CoA + Acetyl-CoA (R05586, EC 2.3.1.16). Catalysed by acetyl-CoA acyltransferase: AB5L97_08680.
* Glutaryl-CoA => Crotonoyl-CoA. Glutaryl-CoA + Electron-transferring flavoprotein <=> Crotonoyl-CoA + Reduced electron-transferring flavoprotein + CO2 (R02488, EC 1.3.8.6). Catalysed by glutaryl-CoA dehydrogenase: AB5L97_01065, AB5L97_01080, AB5L97_02325, AB5L97_07095, AB5L97_14135, AB5L97_16080, AB5L97_16950, AB5L97_17165.
* Crotonoyl-CoA => (S)-3-Hydroxybutanoyl-CoA. (S)-3-Hydroxybutanoyl-CoA <=> Crotonoyl-CoA + H2O (R03026, EC 4.2.1.17). Catalysed by enoyl-CoA hydratase: AB5L97_19045.
* (S)-3-Hydroxybutanoyl-CoA => Acetoacetyl-CoA. (S)-3-Hydroxybutanoyl-CoA + NADP+ <=> Acetoacetyl-CoA + NADPH + H+ (R01976, EC 1.1.1.157). Catalysed by 3-hydroxybutyryl-CoA dehydrogenase: AB5L97_01070, AB5L97_14985, AB5L97_16175, AB5L97_16965.
* Acetoacetyl-CoA => Acetyl-CoA. 2 Acetyl-CoA <=> CoA + Acetoacetyl-CoA (R00238, EC 2.3.1.16, 2.3.1.9). Catalysed by acetyl-CoA C-acetyltransferase: AB5L97_09210, AB5L97_09390, AB5L97_13915, AB5L97_14125, AB5L97_15300; acetyl-CoA acyltransferase: AB5L97_08680.
* 4-Methoxybenzoate => 4-Hydroxybenzoate. 4-Methoxybenzoate + Reduced acceptor + Oxygen <=> 4-Hydroxybenzoate + Formaldehyde + Acceptor + H2O (R01306, EC 1.14.99.15). Catalysed by 4-methoxybenzoate monooxygenase (O-demethylating): AB5L97_16535.
* 2-Hydroxy-2-hydropyrone-4,6-dicarboxylate => 2-Pyrone-4,6-dicarboxylate. 2-Hydroxy-2-hydropyrone-4,6-dicarboxylate + NAD+ <=> 2-Pyrone-4,6-dicarboxylate + NADH + H+ (R04278, EC 1.1.1.312). Catalysed by 2-hydroxy-4-carboxymuconate semialdehyde hemiacetal dehydrogenase: AB5L97_18175.
* 2-Pyrone-4,6-dicarboxylate => (1E)-4-Oxobut-1-ene-1,2,4-tricarboxylate. 2-Pyrone-4,6-dicarboxylate + H2O <=> (1E)-4-Oxobut-1-ene-1,2,4-tricarboxylate (R04277, EC 3.1.1.57). Catalysed by 2-pyrone-4,6-dicarboxylate lactonase: AB5L97_18185.
* (1E)-4-Oxobut-1-ene-1,2,4-tricarboxylate => 4-Carboxy-4-hydroxy-2-oxoadipate. 4-Carboxy-4-hydroxy-2-oxoadipate <=> (1E)-4-Oxobut-1-ene-1,2,4-tricarboxylate + H2O (R04478, EC 4.2.1.83). Catalysed by 4-oxalmesaconate hydratase: AB5L97_18195.
* 4-Carboxy-4-hydroxy-2-oxoadipate <=> Oxaloacetate + Pyruvate (R00350, EC 4.1.3.17). Catalysed by 4-hydroxy-4-methyl-2-oxoglutarate aldolase: ligK.
* 2-Hydroxy-2-hydropyrone-4,6-dicarboxylate => 2-Pyrone-4,6-dicarboxylate. 2-Hydroxy-2-hydropyrone-4,6-dicarboxylate + NADP+ <=> 2-Pyrone-4,6-dicarboxylate + NADPH + H+ (R04279, EC 1.1.1.312). Catalysed by 2-hydroxy-4-carboxymuconate semialdehyde hemiacetal dehydrogenase: AB5L97_18175.
* 3-Sulfocatechol => 2-Hydroxymuconate. 3-Sulfocatechol + Oxygen + H2O <=> 2-Hydroxymuconate + Sulfite (R07795, EC 1.13.11.2). Catalysed by catechol 2,3-dioxygenase: AB5L97_11020.
* Benzoate => (1R,6S)-1,6-Dihydroxycyclohexa-2,4-diene-1-carboxylate. Benzoate + NADH + H+ + Oxygen <=> (1R,6S)-1,6-Dihydroxycyclohexa-2,4-diene-1-carboxylate + NAD+ (R05621, EC 1.14.12.10). Catalysed by benzoate/toluate 1,2-dioxygenase subunit alpha: benA (AB5L97_11840); benzoate/toluate 1,2-dioxygenase subunit beta: benB (AB5L97_11845); benzoate/toluate 1,2-dioxygenase reductase component: benC (AB5L97_11850).
* (1R,6S)-1,6-Dihydroxycyclohexa-2,4-diene-1-carboxylate => Catechol. (1R,6S)-1,6-Dihydroxycyclohexa-2,4-diene-1-carboxylate + NAD+ <=> Catechol + NADH + CO2 + H+ (R00813, EC 1.3.1.25). Catalysed by dihydroxycyclohexadiene carboxylate dehydrogenase: AB5L97_11855.
* Benzoate => (1R,6S)-1,6-Dihydroxycyclohexa-2,4-diene-1-carboxylate. Benzoate + NADPH + H+ + Oxygen <=> (1R,6S)-1,6-Dihydroxycyclohexa-2,4-diene-1-carboxylate + NADP+ (R05622, EC 1.14.12.10). Catalysed by benzoate/toluate 1,2-dioxygenase subunit alpha: benA; benzoate/toluate 1,2-dioxygenase subunit beta: benB; benzoate/toluate 1,2-dioxygenase reductase component: benC.
* cis-4-Hydroxycyclohexane-1-carboxylate => 4-Oxocyclohexanecarboxylate. cis-4-Hydroxycyclohexane-1-carboxylate + NAD+ <=> 4-Oxocyclohexanecarboxylate + NADH + H+ (R13283, EC 1.1.1.438). Catalysed by cis-4-hydroxycyclohexanecarboxylate dehydrogenase: AB5L97_05090.

Other genes on the map
* AB5L97_18540: 3-oxoacid CoA-transferase subunit
* AB5L97_18535: 3-oxoacid CoA-transferase subunit
* AB5L97_04015
* AB5L97_04140
* AB5L97_15365
* AB5L97_18215
* AB5L97_19590

Modules complete in this genome
* Benzoate degradation, benzoate => catechol / methylbenzoate => methylcatechol (M00551)
